Pentose and glucuronate interconversion in Flavobacterium reichenbachii

Class: Carbohydrate metabolism. Proteins placed by automatic annotation (unreviewed entries).

Member: mannonate dehydratase (EC 4.2.1.8). Genes: uxuA (IW19_21415, A0A085ZG85), uxuA (IW19_09145, A0A085ZMK6)
  D-mannonate = 2-dehydro-3-deoxy-D-gluconate + H2O [RHEA:20097]
Member: glucuronate isomerase (EC 5.3.1.12). Genes: uxaC (IW19_21040, A0A085ZG12)
  aldehydo-D-galacturonate = keto-D-tagaturonate [RHEA:27702]
  D-glucuronate = D-fructuronate [RHEA:13049]
